Acetylcholine binding and downstream events

Organism: Caenorhabditis elegans
Source: Reactome R-CEL-181431; GO: chemical synaptic transmission (GO:0007268)

Inferred computationally, by protein orthology, from the curated human pathway; names of forms and residue numbers follow that pathway's proteins.

Parent pathway: Neurotransmitter receptors and postsynaptic signal transmission
Sub-pathways:
- Presynaptic nicotinic acetylcholine receptors
- Postsynaptic nicotinic acetylcholine receptors

Evidence (PubMed): 19481063, 19126755, 11532443, 18691557

Participating genes (sub-pathways included) (58): acr-10, acr-11, acr-12, acr-14, acr-15, acr-16, acr-17, acr-18, acr-19, acr-2, acr-20, acr-21, acr-23, acr-24, acr-25, acr-3, acr-5, acr-6, acr-7, acr-8, acr-9, cup-4, deg-3, des-2, eat-2, lev-1, lev-8, lgc-1, lgc-10, lgc-11, lgc-12, lgc-13, lgc-14, lgc-15, lgc-16, lgc-17, lgc-18, lgc-19, lgc-20, lgc-21, lgc-22, lgc-25, lgc-26, lgc-27, lgc-29, lgc-30, lgc-31, lgc-4, lgc-5, lgc-6, lgc-7, lgc-8, lgc-9, pbo-5, pbo-6, unc-29, unc-38, unc-63